EMBL GEMs Bradyrhizobium lablabi GAS499: Fatty acid activation
Organism: Bradyrhizobium lablabi GAS499
5 reactions and 5 genes.
The model file names no subsystems; reactions are grouped by the subsystem or pathway that their identifiers have in BiGG, VMH, KEGG or MetaCyc, so a group may be only a fragment of its pathway.

1. Fatty acid  CoA ligase  hexadecanoate (FACOAL160), EC 6.2.1.3
   ATP + CoA + Hexadecanoate (n-C16:0) -> AMP + Palmitoyl-CoA (n-C16:0CoA) + Diphosphate  (cytosol)
   Genes: WP_079538910.1 or WP_079539078.1 or WP_079541446.1 or WP_079542315.1 or WP_079544894.1

2. Fatty acid  CoA ligase  hexadecenoate (FACOAL161)
   ATP + CoA + Hexadecenoate (n-C16:1) -> AMP + Hexadecenoyl-CoA (n-C16:1CoA) + Diphosphate  (cytosol)
   Genes: WP_079538910.1 or WP_079541446.1 or WP_079542315.1 or WP_079544894.1

3. Fatty acid  CoA ligase  octadecanoate (FACOAL180), EC 6.2.1.3
   ATP + CoA + Octadecanoate (n-C18:0) -> AMP + Diphosphate + Stearoyl-CoA (n-C18:0CoA)  (cytosol)
   Genes: WP_079544894.1

4. Fatty acid  CoA ligase  octadecenoate (FACOAL181)
   ATP + CoA + Octadecenoate (n-C18:1) -> AMP + Octadecenoyl-CoA (n-C18:1CoA) + Diphosphate  (cytosol)
   Genes: WP_079538910.1 or WP_079541446.1 or WP_079542315.1 or WP_079544894.1

5. Fatty-acid--CoA ligase (octanoate) (FACOAL80), EC 6.2.1.3
   ATP + CoA + Octanoate (n-C8:0) -> AMP + Octanoyl-CoA (n-C8:0CoA) + Diphosphate  (cytosol)
   Genes: WP_079544894.1